Path2Models BMID000000141771: Benzoate degradation
Organism: Ashbya gossypii (strain ATCC 10895 / CBS 109.51 / FGSC 9923 / NRRL Y-1056)
1 reaction and 1 gene.
The model assigns no subsystems; reactions are grouped by the KEGG pathway of their KEGG reaction, so a group may be only a fragment of its pathway. Arrows are two-way because the pipeline did not curate directions.

1. Acetyl-CoA:acetyl-CoA C-acetyltransferase (MNXR341_i), EC 2.3.1.16, 2.3.1.9
   CoA + acetoacetyl-CoA(4-) <=> 2 acetyl-CoA(4-)  (intracellular)
   Genes: ERG10
   KEGG R00238